Organism: Trifolium pratense

Inferred computationally, by protein orthology, from the curated rice pathway; names of forms and residue numbers follow that pathway's proteins.

Steps, following the curated links (steps without a link are placed after those that make their inputs):

1. genistein+dimethylallyl-PP->lupiwighteone+diphosphate
Inputs: genistein + DMAPP
Outputs: lupiwighteone + PPi
Compartment: cytosol
Where:
  DMAPP = prenyl diphosphate
Next: step 2, step 3

2. genistein+dimethylallyl-PP->isowighteone+diphosphate
Inputs: genistein + DMAPP
Outputs: isowighteone + PPi
Compartment: cytosol
Next: step 3

3. genistein+dimethylallyl-PP->wighteone+diphosphate
Inputs: genistein + DMAPP
Outputs: wighteone + PPi
Compartment: cytosol

4. 2'-hydroxygenistein+dimethylallyl-PP->luteone+diphosphate
Inputs: 2'-hydroxygenistein + DMAPP
Outputs: luteone + PPi
Compartment: cytosol

5. 2'-hydroxygenistein+dimethylallyl-PP->phaseoluteone+diphosphate
Inputs: 2'-hydroxygenistein + DMAPP
Outputs: phaseoluteone + PPi
Compartment: cytosol

Pathway: Wighteone and luteone biosynthesis
Plant Reactome R-TPR-1119472; GO: flavonoid phytoalexin biosynthetic process (GO:0009716)

Part of: Secondary metabolism